Organism: Prolemur simus. Proteins placed by automatic annotation (unreviewed entries).

Member: cholesterol 7alpha-monooxygenase (EC 1.14.14.23). Genes: CYP7A1 (A0A8C9ARN9)
  cholesterol + reduced [NADPH--hemoprotein reductase] + O2 = 7alpha-hydroxycholesterol + oxidized [NADPH--hemoprotein reductase] + H2O + H(+) [RHEA:21812]

Pathway: bile acid biosynthesis (lipid metabolism) in Prolemur simus.
